MapMan bin: Cell cycle organisation > cell cycle control > regulation > key regulator (RBR)
Species: Brassica oleracea
Database: MapMan bin assignment (PLAZA 5.0)
Identifier: 13.1.2.2
Parent bin: Cell cycle organisation > cell cycle control > regulation

Genes assigned to this bin (3):
- BolC3t16833H
- BolC5t34217H
- BolC1t05248H
